Starch and sucrose metabolism - Aeropyrum pernix
KEGG pathway ape00500
Organism: Aeropyrum pernix (Prokaryotes > Archaea > Thermoproteota > Aeropyrum)
Derived from the reference map by orthology, which does not show that the pathway is active here.
Class: Metabolism > Carbohydrate metabolism

[Reactions]
  D-Glucose 1-phosphate <=> D-Glucose 6-phosphate (R08639, EC 5.4.2.2). Catalysed by phosphomannomutase / phosphoglucomutase: APE_0317.1.
  D-Glucose => D-Glucose 6-phosphate. ATP + D-Glucose <=> ADP + D-Glucose 6-phosphate (R00299, EC 2.7.1.2). Catalysed by glucokinase: APE_2091.1.
  D-Glucose 6-phosphate <=> D-Fructose 6-phosphate (R00771, EC 5.3.1.9). Catalysed by glucose/mannose-6-phosphate isomerase: APE_0768.1.
